Organism: Fragaria vesca
Source: MapMan bin assignment (PLAZA 5.0)

Genes assigned to this bin (2):
- FvH4_2g29100
- FvH4_1g03130

MapMan bin: Phytohormone action > ethylene > perception and signal transduction > EIN3-substrate-adaptor of SCF ubiquitin protein ligase complex (EBF)
Identifier: 11.5.2.9
Parent bin: Phytohormone action > ethylene > perception and signal transduction
